Organism: Zea mays
Source: MapMan bin assignment (PLAZA 5.0)

Genes assigned to this bin (7):
LOC100193864, LOC100272575, LOC100384578, LOC100282652, LOC100280638, LOC100274185, LOC100384165

MapMan bin: Photosynthesis > carbon dioxide-bicarbonate interconversion > alpha-type carbonic anhydrase
Identifier: 1.5.1
Parent bin: Photosynthesis > carbon dioxide-bicarbonate interconversion
